A KEGG organism pathway
Organism: Aliarcobacter cibarius (Prokaryotes > Bacteria > Campylobacterota > Aliarcobacter)
Projected from a reference pathway through KEGG orthologs, so not all of it need apply to this organism.

[Reaction sequence 1]
(1) Oxaloacetate + Acetyl-CoA <=> Citrate. Citrate + CoA <=> Acetyl-CoA + H2O + Oxaloacetate (R00351, EC 2.3.3.1). Catalysed by citrate synthase: gltA (ACBT_1895).
(2) Citrate <=> Isocitrate. Citrate <=> cis-Aconitate + H2O (R01325, EC 4.2.1.3). Catalysed by aconitate hydratase 2 / 2-methylisocitrate dehydratase: acnB (ACBT_1085). Then: Isocitrate <=> cis-Aconitate + H2O (R01900, EC 4.2.1.3). Catalysed by aconitate hydratase 2 / 2-methylisocitrate dehydratase: acnB. Alternatively: Citrate <=> Isocitrate (R01324, EC 4.2.1.3). Catalysed by aconitate hydratase 2 / 2-methylisocitrate dehydratase: acnB.
(3) Isocitrate => 2-Oxoglutarate. Isocitrate + NADP+ <=> Oxalosuccinate + NADPH + H+ (R01899, EC 1.1.1.42). Catalysed by isocitrate dehydrogenase: icd (ACBT_1342). Then: Oxalosuccinate <=> 2-Oxoglutarate + CO2 (R00268, EC 1.1.1.42). Catalysed by isocitrate dehydrogenase: icd. Alternatively: Isocitrate + NADP+ <=> 2-Oxoglutarate + CO2 + NADPH + H+ (R00267, EC 1.1.1.42). Catalysed by isocitrate dehydrogenase: icd.

[Reaction sequence 2]
(1) Pyruvate + Thiamin diphosphate => 2-(alpha-Hydroxyethyl)thiamine diphosphate. Pyruvate + Thiamin diphosphate <=> 2-(alpha-Hydroxyethyl)thiamine diphosphate + CO2 (R00014, EC 1.2.4.1). Catalysed by pyruvate dehydrogenase E1 component: aceE (ACBT_1019).
(2) 2-(alpha-Hydroxyethyl)thiamine diphosphate + Enzyme N6-(lipoyl)lysine <=> [Dihydrolipoyllysine-residue acetyltransferase] S-acetyldihydrolipoyllysine + Thiamin diphosphate (R03270, EC 1.2.4.1). Catalysed by pyruvate dehydrogenase E1 component: aceE.
(3) [Dihydrolipoyllysine-residue acetyltransferase] S-acetyldihydrolipoyllysine <=> Acetyl-CoA + Enzyme N6-(dihydrolipoyl)lysine. Acetyl-CoA + Enzyme N6-(dihydrolipoyl)lysine <=> CoA + [Dihydrolipoyllysine-residue acetyltransferase] S-acetyldihydrolipoyllysine (R02569, EC 2.3.1.12). Catalysed by pyruvate dehydrogenase E2 component (dihydrolipoyllysine-residue acetyltransferase): aceF (ACBT_1018).
  Alternative to steps 1-3: Pyruvate => Acetyl-CoA. Pyruvate + CoA + NAD+ <=> Acetyl-CoA + CO2 + NADH + H+ (R00209, EC 1.2.1.104). Catalysed by pyruvate dehydrogenase E1 component: aceE; dihydrolipoyl dehydrogenase: lpdA (ACBT_1017); pyruvate dehydrogenase E2 component (dihydrolipoyllysine-residue acetyltransferase): aceF. Alternatively: 2 Reduced ferredoxin + Acetyl-CoA + CO2 + 2 H+ <=> 2 Oxidized ferredoxin + Pyruvate + CoA (R01196, EC 1.2.7.11). Catalysed by 2-oxoglutarate/2-oxoacid ferredoxin oxidoreductase subunit alpha: oorA (ACBT_1576); 2-oxoglutarate/2-oxoacid ferredoxin oxidoreductase subunit beta: oorB (ACBT_1577).
(4) Enzyme N6-(dihydrolipoyl)lysine <=> Enzyme N6-(lipoyl)lysine. Enzyme N6-(dihydrolipoyl)lysine + NAD+ <=> Enzyme N6-(lipoyl)lysine + NADH + H+ (R07618, EC 1.8.1.4). Catalysed by dihydrolipoyl dehydrogenase: lpdA.

[Reaction sequence 3 (genes listed for only part of it)]
(1) Acetyl-CoA + Oxaloacetate <=> Citrate. Reaction R00351 (gltA), as in step 1 of reaction sequence 1.
(2) Citrate <=> Isocitrate. Reaction R01325 (acnB), as in step 2 of reaction sequence 1. Then: Reaction R01900 (acnB), as in step 2 of reaction sequence 1. Alternatively: Reaction R01324 (acnB), as in step 2 of reaction sequence 1.
(3) Isocitrate => 2-Oxoglutarate. Reaction R01899 (icd), as in step 3 of reaction sequence 1. Then: Reaction R00268 (icd), as in step 3 of reaction sequence 1. Alternatively: Reaction R00267 (icd), as in step 3 of reaction sequence 1.
(4) 2-Oxoglutarate + Enzyme N6-(lipoyl)lysine => [Dihydrolipoyllysine-residue succinyltransferase] S-succinyldihydrolipoyllysine. Reaction R00621 then R03316 or R01700. No gene is listed for this step.
(5) [Dihydrolipoyllysine-residue succinyltransferase] S-succinyldihydrolipoyllysine <=> Succinyl-CoA + Enzyme N6-(dihydrolipoyl)lysine. Reaction R02570. No gene is listed for this step.
(6) Enzyme N6-(dihydrolipoyl)lysine <=> Enzyme N6-(lipoyl)lysine. Reaction R07618 (lpdA), as in step 4 of reaction sequence 2.
  Alternative to steps 4-5: 2-Oxoglutarate <=> Succinyl-CoA. 2 Reduced ferredoxin + Succinyl-CoA + CO2 + 2 H+ <=> 2 Oxidized ferredoxin + 2-Oxoglutarate + CoA (R01197, EC 1.2.7.11, 1.2.7.3). Catalysed by 2-oxoglutarate/2-oxoacid ferredoxin oxidoreductase subunit alpha: oorA; 2-oxoglutarate/2-oxoacid ferredoxin oxidoreductase subunit beta: oorB; 2-oxoglutarate ferredoxin oxidoreductase subunit delta: oorD (ACBT_1575); 2-oxoglutarate ferredoxin oxidoreductase subunit gamma: oorC (ACBT_1578).
(7) Succinyl-CoA <=> Succinate. Reaction R00405 or R00432 or R00727 or R10343. No gene is listed for this step.
(8) Succinate <=> Fumarate. Quinone + Succinate <=> Hydroquinone + Fumarate (R02164, EC 1.3.5.1). Catalysed by succinate dehydrogenase flavoprotein subunit: frdA (ACBT_1905); succinate dehydrogenase iron-sulfur subunit: frdB (ACBT_1906); succinate dehydrogenase subunit C: frdC (ACBT_1904).
(9) Fumarate <=> (S)-Malate. (S)-Malate <=> Fumarate + H2O (R01082, EC 4.2.1.2). Catalysed by fumarate hydratase, class I: fumA (ACBT_0659).
(10) (S)-Malate => Oxaloacetate. (S)-Malate + NAD+ <=> Oxaloacetate + NADH + H+ (R00342, EC 1.1.1.37). Catalysed by malate dehydrogenase: mdh (ACBT_1343). Alternatively: (S)-Malate + Quinone <=> Oxaloacetate + Hydroquinone (R00361, EC 1.1.5.4). Catalysed by malate dehydrogenase (quinone): mqo (ACBT_0857).

[Further reactions]
  Oxaloacetate => Phosphoenolpyruvate. ATP + Oxaloacetate <=> ADP + Phosphoenolpyruvate + CO2 (R00341, EC 4.1.1.49). Catalysed by phosphoenolpyruvate carboxykinase (ATP): pckA (ACBT_1326).
  Pyruvate => Oxaloacetate. ATP + Pyruvate + HCO3- <=> ADP + Orthophosphate + Oxaloacetate (R00344, EC 6.4.1.1). Catalysed by pyruvate carboxylase subunit A: pycA (ACBT_1701); pyruvate carboxylase subunit B: ACBT_2062.

This pathway is Citrate cycle (TCA cycle) - Aliarcobacter cibarius.
KEGG pathway acib00020
Class: Metabolism > Carbohydrate metabolism

[Modules complete in this genome]
  Citrate cycle, first carbon oxidation, oxaloacetate => 2-oxoglutarate (M00010)
  Gluconeogenesis, oxaloacetate => fructose-6P (M00003)
  Pyruvate oxidation, pyruvate => acetyl-CoA (M00307)
